Target: Snx11
Organism: Mus musculus (translated from human by orthology)
Identifier: Q91WL6
Protein name: Sorting nexin-11

Regulation collected from pathway and interaction resources:
E2f4 (Transcription factor E2F4) regulates transcription of Snx11 [HTRIdb; PMID 17531812]
Binding partners, no direction known: Arl6ip1 [HuRI, IntAct; PMID 25416956, 32296183]; Rabac1 [HuRI, IntAct; PMID 25416956, 32296183]